# Citrate Lyase Activation (SMP0484174, PW506867)

Organism: Alistipes shahii WAL 8301
Category: Metabolite Pathway / Metabolic
Propagated by homology from SMP0002087

## Summary
The citrate lyase activation starts with a 3-dephospho-CoA reacting with ATP and a hydrogen ion through a triphosphoribosyl-dephospho-CoA synthase resulting in a adenine and a 2'-(5'-triphospho-alpha-D-ribosyl)-3'-dephospho-CoA. The latter compound in turn reacts with with a citrate lyase acyl-carrier protein through a apo-citrate lyase phosphoribosyl-dephospho-CoA transferase resulting in the release of a pyrophosphate and a hydrogen ion and a holo citrate lyase acyl-carrier protein.This protein complex can either react with a hydrogen ion and a acetate resulting in the release of a water and an acetyl-holo citrate lyase acyl-carrier protein. The holo acyl-carrier protein creacts with an ATP and an acetate through a citrate lyase synthase resulting in the release of an AMP, a pyrophosphate and an acetyl-holo citrate lyase acyl-ccarrier protein. The holo citrate lyase acyl-carrier protein can also interact with an S-acetyl phosphopantethiene resulting in the release of a 4-phosphopantethiene and an acetyl-holo citrate lyase acyl-carrier protein.

## Proteins
Geranylgeranyl pyrophosphate synthase

## Genes in the diagram
AL1_17340, AL1_12970, AL1_08940

## Compounds and other labels in the diagram
2'-(5-Triphosphoribosyl)-3'-dephospho-CoA; 4'-phosphopantetheine; [a holo citrate lyase acyl-carrier protein];  [an apo citrate-lyase acyl-carrier protein]; Acetic acid; Adenine; Adenosine monophosphate; Adenosine triphosphate; an acetyl-[holo citrate lyase acyl-carrier protein]; Dephospho-CoA; Hydrogen Ion; Pyrophosphate; S-acetyl phosphopantetheine; Water